# Propanoate metabolism - Puntigrus tetrazona (Sumatra barb)
KEGG pathway ptet00640
Organism: Puntigrus tetrazona (Sumatra barb) (Eukaryotes > Animals > Fishes > Cypriniformes)
Derived from the reference map by orthology, which does not show that the pathway is active here.
Class: Metabolism > Carbohydrate metabolism

[Propanoyl-CoA metabolism, propanoyl-CoA => succinyl-CoA (module M00741, complete in this genome)]
1) Propanoyl-CoA => (S)-Methylmalonyl-CoA. ATP + Propanoyl-CoA + HCO3- <=> ADP + Orthophosphate + (S)-Methylmalonyl-CoA (R01859, EC 6.4.1.3). Catalysed by propionyl-CoA carboxylase alpha subunit: pcca (122345719); propionyl-CoA carboxylase beta subunit: pccb (122361816).
2) (S)-Methylmalonyl-CoA <=> (R)-Methylmalonyl-CoA. (R)-Methylmalonyl-CoA <=> (S)-Methylmalonyl-CoA (R02765, EC 5.1.99.1). Catalysed by methylmalonyl-CoA/ethylmalonyl-CoA epimerase: mcee (122347862), 122349504.
3) (R)-Methylmalonyl-CoA <=> Succinyl-CoA (R00833, EC 5.4.99.2). Catalysed by methylmalonyl-CoA mutase: mmut (122324919).

[Malonate semialdehyde pathway, propanoyl-CoA => acetyl-CoA (module M00013, partly present)]
1) Propanoyl-CoA <=> Propenoyl-CoA. Electron-transferring flavoprotein + Propanoyl-CoA <=> Reduced electron-transferring flavoprotein + Propenoyl-CoA (R04432, EC 1.3.8.1). Catalysed by butyryl-CoA dehydrogenase: acads (122333756). Alternatively: Propanoyl-CoA + Oxygen <=> Propenoyl-CoA + Hydrogen peroxide (R12356, EC 1.3.3.6). Catalysed by acyl-CoA oxidase: acox3 (122347843), acox1 (122346904).
2) Propenoyl-CoA <=> 3-Hydroxypropionyl-CoA. 3-Hydroxypropionyl-CoA <=> Propenoyl-CoA + H2O (R03045, EC 4.2.1.17). Catalysed by enoyl-CoA hydratase: echs1 (122356767); enoyl-CoA hydratase / 3-hydroxyacyl-CoA dehydrogenase / 3,2-trans-enoyl-CoA isomerase: ehhadh (122351568); enoyl-CoA hydratase / long-chain 3-hydroxyacyl-CoA dehydrogenase: hadhaa (122324594), hadhab (122362014).
3) 3-Hydroxypropionyl-CoA => 3-Hydroxypropanoate. 3-Hydroxypropanoate + CoA <=> 3-Hydroxypropionyl-CoA + H2O (R03158, EC 3.1.2.4). Catalysed by 3-hydroxyisobutyryl-CoA hydrolase: hibch (122351288).
4) 3-Hydroxypropanoate <=> 3-Oxopropanoate. Reaction R01608. No gene is listed for this step.
5) 3-Oxopropanoate => Acetyl-CoA. 3-Oxopropanoate + CoA + NAD+ <=> Acetyl-CoA + CO2 + NADH + H+ (R00705, EC 1.2.1.18, 1.2.1.27). Catalysed by malonate-semialdehyde dehydrogenase (acetylating) / methylmalonate-semialdehyde dehydrogenase: aldh6a1 (122361736). Alternatively: 3-Oxopropanoate + CoA + NADP+ <=> Acetyl-CoA + CO2 + NADPH + H+ (R00706, EC 1.2.1.18). Catalysed by malonate-semialdehyde dehydrogenase (acetylating) / methylmalonate-semialdehyde dehydrogenase: aldh6a1.

[Further reactions]
  Propanoyl-CoA <=> Propionyladenylate. Propionyladenylate + CoA <=> AMP + Propanoyl-CoA (R00926, EC 6.2.1.1, 6.2.1.17). Catalysed by acetyl-CoA synthetase: acss2 (122328995), acss2l (122335645), acss1 (122361908); propionyl-CoA synthetase: acss3 (122343265).
  Propionyladenylate <=> Propanoate. ATP + Propanoate <=> Diphosphate + Propionyladenylate (R01354, EC 6.2.1.1, 6.2.1.17). Catalysed by acetyl-CoA synthetase: acss2, acss2l, acss1; propionyl-CoA synthetase: acss3.
  Thiamin diphosphate + 2-Oxobutanoate => 2-(alpha-Hydroxypropyl)thiamine diphosphate. 2-Oxobutanoate + Thiamin diphosphate <=> 2-(alpha-Hydroxypropyl)thiamine diphosphate + CO2 (R10996, EC 1.2.4.4). Catalysed by 2-oxoisovalerate dehydrogenase E1 component subunit alpha: bckdha (122322970); 2-oxoisovalerate dehydrogenase E1 component subunit beta: bckdhb (122360239).
  2-(alpha-Hydroxypropyl)thiamine diphosphate + Enzyme N6-(lipoyl)lysine <=> Enzyme N6-(S-propyldihydrolipoyl)lysine + Thiamin diphosphate (R10997, EC 1.2.4.4). Catalysed by 2-oxoisovalerate dehydrogenase E1 component subunit alpha: bckdha; 2-oxoisovalerate dehydrogenase E1 component subunit beta: bckdhb.
  Enzyme N6-(S-propyldihydrolipoyl)lysine => Enzyme N6-(dihydrolipoyl)lysine + Propanoyl-CoA. Propanoyl-CoA + Enzyme N6-(dihydrolipoyl)lysine <=> CoA + Enzyme N6-(S-propyldihydrolipoyl)lysine (R10998, EC 2.3.1.168). Catalysed by 2-oxoisovalerate dehydrogenase E2 component (dihydrolipoyl transacylase): dbt (122327671), 122361145.
  Enzyme N6-(dihydrolipoyl)lysine => Enzyme N6-(lipoyl)lysine. Enzyme N6-(dihydrolipoyl)lysine + NAD+ <=> Enzyme N6-(lipoyl)lysine + NADH + H+ (R07618, EC 1.8.1.4). Catalysed by dihydrolipoyl dehydrogenase: dldh (122331108).
  beta-Alanine <=> 3-Oxopropanoate. beta-Alanine + 2-Oxoglutarate <=> 3-Oxopropanoate + L-Glutamate (R00908, EC 2.6.1.19). Catalysed by 4-aminobutyrate aminotransferase / (S)-3-amino-2-methylpropionate transaminase: abat (122341697).
  Acetyl-CoA => Malonyl-CoA. ATP + Acetyl-CoA + HCO3- <=> ADP + Orthophosphate + Malonyl-CoA (R00742, EC 6.4.1.2). Catalysed by acetyl-CoA carboxylase / biotin carboxylase 2: acacb (122344977); acetyl-CoA carboxylase / biotin carboxylase 1: acaca (122345305).
  Malonyl-CoA => Acetyl-CoA. Malonyl-CoA <=> Acetyl-CoA + CO2 (R00233, EC 4.1.1.9). Catalysed by malonyl-CoA decarboxylase: mlycd (122363137).
  (S)-Methylmalonyl-CoA => Propanoyl-CoA. (S)-Methylmalonyl-CoA <=> Propanoyl-CoA + CO2 (R00923, EC 4.1.1.-). Catalysed by ethylmalonyl-CoA/methylmalonyl-CoA decarboxylase: echdc1 (122360180).
  (S)-Methylmalonate semialdehyde => Propanoyl-CoA. (S)-Methylmalonate semialdehyde + CoA + NAD+ <=> Propanoyl-CoA + CO2 + NADH + H+ (R00935, EC 1.2.1.27). Catalysed by malonate-semialdehyde dehydrogenase (acetylating) / methylmalonate-semialdehyde dehydrogenase: aldh6a1.
  Succinate <=> Succinyl-CoA. GTP + Succinate + CoA <=> GDP + Orthophosphate + Succinyl-CoA (R00432, EC 6.2.1.4). Catalysed by succinyl-CoA synthetase alpha subunit: suclg1 (122349788); succinyl-CoA synthetase beta subunit: sucla2 (122346871), suclg2 (122353811).
  2-Hydroxybutanoic acid <=> 2-Oxobutanoate. 2-Hydroxybutanoic acid + NAD+ <=> 2-Oxobutanoate + NADH + H+ (R01000, EC 1.1.1.27). Catalysed by L-lactate dehydrogenase: ldha (122330329), 122330336, ldhbb (122330676), ldhba (122343289).

[Compounds on the reference map, across all species]
Acetyl-CoA; Succinate; Thiamin diphosphate; Malonyl-CoA; Succinyl-CoA; beta-Alanine; Propanoyl-CoA; 2-Oxobutanoate; Glycerone phosphate; Propanoate; (S)-Lactate; 3-Oxopropanoate; (S)-Lactaldehyde; Propanal; Acrylic acid; Methylglyoxal; Propane-1,2-diol; (S)-Methylmalonyl-CoA; Propynoate; Lactoyl-CoA; Propenoyl-CoA; 3-Hydroxypropanoate; (R)-Methylmalonyl-CoA; Methylmalonate; 2-Methylcitrate; beta-Alanyl-CoA; Propanoyl phosphate; (Z)-But-2-ene-1,2,3-tricarboxylate; (2S,3R)-3-Hydroxybutane-1,2,3-tricarboxylate; Hydroxyacetone; 3-Hydroxypropionyl-CoA; Propane-1-ol; Propionyladenylate; 2-Hydroxybutanoic acid; 3-Oxopropionyl-CoA; (S)-Methylmalonate semialdehyde; Enzyme N6-(lipoyl)lysine; Enzyme N6-(dihydrolipoyl)lysine; 2-(alpha-Hydroxypropyl)thiamine diphosphate; Enzyme N6-(S-propyldihydrolipoyl)lysine; 2-Methyl-trans-aconitate

[Modules complete in this genome]
  Propanoyl-CoA metabolism, propanoyl-CoA => succinyl-CoA (M00741)

[Related pathways]
  Glycolysis / Gluconeogenesis; Citrate cycle (TCA cycle); Glycine, serine and threonine metabolism; Cysteine and methionine metabolism; Valine, leucine and isoleucine degradation; beta-Alanine metabolism; Pyruvate metabolism; Pantothenate and CoA biosynthesis
